Clusters of the STRING functional association network
Organism: Citrus x clementina

Mostly uncharacterized, incl. Flowering-promoting factor 1, and Globin: V4S0Q6_9ROSI, V4S4C0_9ROSI, V4SE98_9ROSI, V4SHE2_9ROSI, V4SQZ2_9ROSI, V4SSB2_9ROSI, V4SWS4_9ROSI, V4SYB0_9ROSI, V4T4E2_9ROSI, V4TDN0_9ROSI, V4TDV0_9ROSI, V4TEH3_9ROSI, V4TFD8_9ROSI, V4TIR1_9ROSI, V4TT01_9ROSI, V4TUC2_9ROSI, V4U0R6_9ROSI, V4U185_9ROSI, V4U2W0_9ROSI, V4U3D2_9ROSI, V4U7B6_9ROSI, V4UBH3_9ROSI, V4UCE7_9ROSI, V4UFY1_9ROSI, V4UGI7_9ROSI, V4UNZ6_9ROSI, V4VGP1_9ROSI, V4VPT7_9ROSI, V4VV08_9ROSI
Mostly uncharacterized, incl. Flowering-promoting factor 1, and Globin: V4S0Q6_9ROSI, V4S4C0_9ROSI, V4SE98_9ROSI, V4SHE2_9ROSI, V4SSB2_9ROSI, V4SWS4_9ROSI, V4SYB0_9ROSI, V4TDN0_9ROSI, V4TDV0_9ROSI, V4TEH3_9ROSI, V4TFD8_9ROSI, V4TIR1_9ROSI, V4TT01_9ROSI, V4TUC2_9ROSI, V4U0R6_9ROSI, V4U2W0_9ROSI, V4U7B6_9ROSI, V4UBH3_9ROSI, V4UCE7_9ROSI, V4UFY1_9ROSI, V4UNZ6_9ROSI, V4VGP1_9ROSI, V4VPT7_9ROSI, V4VV08_9ROSI
Mixed, incl. Flowering-promoting factor 1, and Globin: V4S0Q6_9ROSI, V4S4C0_9ROSI, V4SHE2_9ROSI, V4SSB2_9ROSI, V4SWS4_9ROSI, V4TDN0_9ROSI, V4TDV0_9ROSI, V4TEH3_9ROSI, V4TFD8_9ROSI, V4TT01_9ROSI, V4TUC2_9ROSI, V4U0R6_9ROSI, V4U7B6_9ROSI, V4UBH3_9ROSI, V4UCE7_9ROSI, V4VGP1_9ROSI, V4VPT7_9ROSI
Mixed, incl. Flowering-promoting factor 1, and Ricin B-like lectins: V4S0Q6_9ROSI, V4SWS4_9ROSI, V4TDV0_9ROSI, V4TEH3_9ROSI, V4TT01_9ROSI, V4U0R6_9ROSI, V4U7B6_9ROSI, V4UBH3_9ROSI, V4UCE7_9ROSI, V4VGP1_9ROSI, V4VPT7_9ROSI
Mixed, incl. Flowering-promoting factor 1, and Ricin B-like lectins: V4S0Q6_9ROSI, V4TT01_9ROSI, V4U7B6_9ROSI, V4UBH3_9ROSI, V4VPT7_9ROSI
Mixed, incl. Flowering-promoting factor 1, and Protein MIZU-KUSSEI 1-like, plant: V4SWS4_9ROSI, V4TDV0_9ROSI, V4TEH3_9ROSI, V4U0R6_9ROSI, V4UCE7_9ROSI
Mixed, incl. AWPM-19-like, and Protein MIZU-KUSSEI 1-like, plant: V4SQZ2_9ROSI, V4T4E2_9ROSI, V4U185_9ROSI, V4U3D2_9ROSI, V4UGI7_9ROSI
NDRG, and Ligand-gated ion channel: V4SZJ6_9ROSI, V4TVT6_9ROSI, V4UDA7_9ROSI, V4UKM5_9ROSI, V4UVJ0_9ROSI, V4WIX7_9ROSI
DELLA, N-terminal domain superfamily, and Gibberellin binding: V4ST10_9ROSI, V4T4X6_9ROSI, V4TLV6_9ROSI, V4TTA2_9ROSI, V4TV84_9ROSI, V4UPB1_9ROSI, V4V762_9ROSI, V4W2Q7_9ROSI
Mixed, incl. 3-hydroxyacyl-[acyl-carrier-protein] dehydratase activity, and CASP-like protein 5: V4SVM8_9ROSI, V4TB93_9ROSI, V4UJ44_9ROSI, V4US83_9ROSI, V4VPB8_9ROSI
Mixed, incl. PAR1 protein, and Rapid ALkalinization Factor: V4RW30_9ROSI, V4RWG4_9ROSI, V4SKM9_9ROSI, V4SU09_9ROSI, V4SX92_9ROSI, V4T795_9ROSI, V4UNW5_9ROSI
Mixed, incl. Pentatricopeptide repeat-containing protein EMB1417-like, and PORR family: V4SFC7_9ROSI, V4T294_9ROSI, V4T3E1_9ROSI, V4UKH2_9ROSI, V4W2X6_9ROSI
Mixed, incl. Abscisic acid binding, and Ligand-gated ion channel: V4S2V9_9ROSI, V4SAQ9_9ROSI, V4SN52_9ROSI, V4U631_9ROSI, V4UGB8_9ROSI, V4UT08_9ROSI, V4W242_9ROSI
Mixed, incl. Domain always found downstream of DENN domain, found in a variety of signalling proteins, and F-box protein EID1-like: V4RRC0_9ROSI, V4SL86_9ROSI, V4SZF0_9ROSI, V4U456_9ROSI, V4U794_9ROSI, V4UVM8_9ROSI
Mixed, incl. Enoyl-CoA hydratase/isomerase, and Mitochondrial matrix: V4SUJ3_9ROSI, V4T5X2_9ROSI, V4U4T4_9ROSI, V4VMH7_9ROSI, V4WAY9_9ROSI
Kelch motif, and Negative regulation of cytokinin-activated signaling pathway: V4SCK8_9ROSI, V4SI77_9ROSI, V4TIX3_9ROSI, V4U7Y8_9ROSI, V4UNI8_9ROSI
E3 ubiquitin-protein ligase SP1-like, and Nucleoside transporter: V4SF79_9ROSI, V4U027_9ROSI, V4UJD7_9ROSI, V4ULS0_9ROSI, V4VVQ5_9ROSI
Lumenal side of membrane, and Positive regulation of telomerase activity: V4S4W9_9ROSI, V4SYU7_9ROSI, V4T0L3_9ROSI, V4THE5_9ROSI, V4U2K8_9ROSI
Mixed, incl. Phloem protein 2, and Wound-induced protein: V4RPG0_9ROSI, V4S0T7_9ROSI, V4S0Y0_9ROSI, V4S1D8_9ROSI, V4S331_9ROSI, V4S5H2_9ROSI, V4SA94_9ROSI, V4SAV7_9ROSI, V4SAW2_9ROSI, V4SAW8_9ROSI, V4SDY9_9ROSI, V4SFS6_9ROSI, V4SJ97_9ROSI, V4SK02_9ROSI, V4SLE8_9ROSI, V4SM15_9ROSI, V4SNP2_9ROSI, V4SQI5_9ROSI, V4ST61_9ROSI, V4T034_9ROSI, V4T0Y6_9ROSI, V4T5F0_9ROSI, V4T642_9ROSI, V4T7X3_9ROSI, V4TA25_9ROSI, V4TBF8_9ROSI, V4TCW6_9ROSI, V4TF83_9ROSI, V4TLZ1_9ROSI, V4TPT1_9ROSI, V4TQ89_9ROSI, V4TQB2_9ROSI, V4TR73_9ROSI, V4TTH5_9ROSI, V4TZ88_9ROSI, V4U1I3_9ROSI, V4U200_9ROSI, V4U2A2_9ROSI, V4U427_9ROSI, V4U4B6_9ROSI, V4U828_9ROSI, V4U8A8_9ROSI, V4UEE9_9ROSI, V4UFY7_9ROSI, V4UGP6_9ROSI, V4UMF0_9ROSI, V4URZ1_9ROSI, V4UVM2_9ROSI, V4VEN4_9ROSI, V4VR88_9ROSI, V4VV64_9ROSI, V4W3A7_9ROSI, V4WAI6_9ROSI, V4WD40_9ROSI, V4WEK8_9ROSI
Mixed, incl. Phloem protein 2, and Wound-induced protein: V4RPG0_9ROSI, V4S0T7_9ROSI, V4S0Y0_9ROSI, V4S1D8_9ROSI, V4S331_9ROSI, V4S5H2_9ROSI, V4SA94_9ROSI, V4SAV7_9ROSI, V4SAW2_9ROSI, V4SAW8_9ROSI, V4SDY9_9ROSI, V4SJ97_9ROSI, V4SK02_9ROSI, V4SM15_9ROSI, V4SNP2_9ROSI, V4SQI5_9ROSI, V4ST61_9ROSI, V4T034_9ROSI, V4T0Y6_9ROSI, V4T5F0_9ROSI, V4T7X3_9ROSI, V4TA25_9ROSI, V4TBF8_9ROSI, V4TCW6_9ROSI, V4TF83_9ROSI, V4TLZ1_9ROSI, V4TPT1_9ROSI, V4TQ89_9ROSI, V4TQB2_9ROSI, V4TR73_9ROSI, V4TTH5_9ROSI, V4TZ88_9ROSI, V4U1I3_9ROSI, V4U200_9ROSI, V4U2A2_9ROSI, V4U427_9ROSI, V4U4B6_9ROSI, V4U828_9ROSI, V4U8A8_9ROSI, V4UEE9_9ROSI, V4UFY7_9ROSI, V4UGP6_9ROSI, V4UMF0_9ROSI, V4URZ1_9ROSI, V4UVM2_9ROSI, V4VEN4_9ROSI, V4VR88_9ROSI, V4VV64_9ROSI, V4W3A7_9ROSI, V4WEK8_9ROSI
Mixed, incl. Wound-induced protein, and Phloem protein 2: V4RPG0_9ROSI, V4S1D8_9ROSI, V4S5H2_9ROSI, V4SAV7_9ROSI, V4SAW2_9ROSI, V4SAW8_9ROSI, V4SDY9_9ROSI, V4SJ97_9ROSI, V4SK02_9ROSI, V4SM15_9ROSI, V4SNP2_9ROSI, V4SQI5_9ROSI, V4ST61_9ROSI, V4T034_9ROSI, V4T0Y6_9ROSI, V4T5F0_9ROSI, V4TBF8_9ROSI, V4TF83_9ROSI, V4TPT1_9ROSI, V4TTH5_9ROSI, V4TZ88_9ROSI, V4U1I3_9ROSI, V4U200_9ROSI, V4U2A2_9ROSI, V4U427_9ROSI, V4U4B6_9ROSI, V4U828_9ROSI, V4U8A8_9ROSI, V4UEE9_9ROSI, V4UGP6_9ROSI, V4UMF0_9ROSI, V4URZ1_9ROSI, V4UVM2_9ROSI, V4VEN4_9ROSI, V4W3A7_9ROSI, V4WEK8_9ROSI
Mostly uncharacterized, incl. Wound-induced protein, and C-20 gibberellin 2-beta-dioxygenase activity: V4RPG0_9ROSI, V4S1D8_9ROSI, V4SAV7_9ROSI, V4SAW2_9ROSI, V4SAW8_9ROSI, V4SDY9_9ROSI, V4SK02_9ROSI, V4SQI5_9ROSI, V4T034_9ROSI, V4T5F0_9ROSI, V4TF83_9ROSI, V4TPT1_9ROSI, V4TZ88_9ROSI, V4U1I3_9ROSI, V4U200_9ROSI, V4U427_9ROSI, V4U4B6_9ROSI, V4U828_9ROSI, V4U8A8_9ROSI, V4UEE9_9ROSI, V4UGP6_9ROSI, V4UMF0_9ROSI, V4URZ1_9ROSI, V4UVM2_9ROSI, V4VEN4_9ROSI, V4W3A7_9ROSI
Mixed, incl. Wound-induced protein, and Defensin, plant: V4RPG0_9ROSI, V4SAV7_9ROSI, V4SAW2_9ROSI, V4SAW8_9ROSI, V4SDY9_9ROSI, V4T5F0_9ROSI, V4TF83_9ROSI, V4TPT1_9ROSI, V4TZ88_9ROSI, V4U1I3_9ROSI, V4U427_9ROSI, V4U4B6_9ROSI, V4U828_9ROSI, V4U8A8_9ROSI, V4UEE9_9ROSI, V4UGP6_9ROSI, V4URZ1_9ROSI, V4VEN4_9ROSI, V4W3A7_9ROSI
Mixed, incl. Wound-induced protein, and NFD6/NOXY2-like: V4RPG0_9ROSI, V4SAV7_9ROSI, V4SAW2_9ROSI, V4T5F0_9ROSI, V4TF83_9ROSI, V4TPT1_9ROSI, V4TZ88_9ROSI, V4U1I3_9ROSI, V4U427_9ROSI, V4U828_9ROSI, V4UEE9_9ROSI, V4URZ1_9ROSI, V4W3A7_9ROSI
Wound-induced protein, and Alpha/beta hydrolase fold: V4SAV7_9ROSI, V4T5F0_9ROSI, V4U1I3_9ROSI, V4U427_9ROSI, V4URZ1_9ROSI
Mixed, incl. NFD6/NOXY2-like, and Wound-induced protein: V4SAW2_9ROSI, V4TZ88_9ROSI, V4U828_9ROSI, V4UEE9_9ROSI, V4W3A7_9ROSI
Mixed, incl. Defensin, plant, and Wound-induced protein: V4SAW8_9ROSI, V4SDY9_9ROSI, V4U4B6_9ROSI, V4U8A8_9ROSI, V4UGP6_9ROSI, V4VEN4_9ROSI
Mixed, incl. Zeta toxin, and Diacylglycerol cholinephosphotransferase activity: V4S5H2_9ROSI, V4SJ97_9ROSI, V4SM15_9ROSI, V4SNP2_9ROSI, V4ST61_9ROSI, V4T0Y6_9ROSI, V4TBF8_9ROSI, V4TTH5_9ROSI, V4U2A2_9ROSI, V4WEK8_9ROSI
Mixed, incl. Diacylglycerol cholinephosphotransferase activity, and Phloem protein 2: V4S5H2_9ROSI, V4SJ97_9ROSI, V4SNP2_9ROSI, V4ST61_9ROSI, V4TBF8_9ROSI
Mixed, incl. Zeta toxin, and RF2-like transcription factor, bZIP domain: V4SM15_9ROSI, V4T0Y6_9ROSI, V4TTH5_9ROSI, V4U2A2_9ROSI, V4WEK8_9ROSI
Mixed, incl. Arabinogalactan peptide, and Cell killing: V4S0Y0_9ROSI, V4SA94_9ROSI, V4T7X3_9ROSI, V4TCW6_9ROSI, V4TLZ1_9ROSI, V4TR73_9ROSI, V4VR88_9ROSI
Mixed, incl. Cyclin, N-terminal domain, and Proteoglycan binding: V4T4R9_9ROSI, V4U292_9ROSI, V4U5I7_9ROSI, V4VDT4_9ROSI, V4W4R4_9ROSI, V4W5I0_9ROSI
Mostly uncharacterized, incl. Zinc finger protein ZAT1/4/9, and At3g27210-like: V4RU56_9ROSI, V4S2D0_9ROSI, V4S6H7_9ROSI, V4SC39_9ROSI, V4SMJ4_9ROSI, V4SR51_9ROSI, V4T088_9ROSI, V4T0U4_9ROSI, V4T0X6_9ROSI, V4T120_9ROSI, V4T1H3_9ROSI, V4T3Z3_9ROSI, V4T4Q9_9ROSI, V4TA32_9ROSI, V4TDZ7_9ROSI, V4THJ3_9ROSI, V4TI25_9ROSI, V4TK85_9ROSI, V4TR45_9ROSI, V4TXC5_9ROSI, V4U022_9ROSI, V4U371_9ROSI, V4U3Y8_9ROSI, V4U8A5_9ROSI, V4UA68_9ROSI, V4UL23_9ROSI, V4UNC0_9ROSI, V4V490_9ROSI, V4VBS1_9ROSI, V4VHZ0_9ROSI, V4VVB8_9ROSI
Mostly uncharacterized, incl. Zinc finger protein ZAT1/4/9, and At3g27210-like: V4SC39_9ROSI, V4SMJ4_9ROSI, V4T088_9ROSI, V4T0X6_9ROSI, V4T120_9ROSI, V4T1H3_9ROSI, V4T4Q9_9ROSI, V4TDZ7_9ROSI, V4THJ3_9ROSI, V4TK85_9ROSI, V4TR45_9ROSI, V4TXC5_9ROSI, V4U022_9ROSI, V4U371_9ROSI, V4U3Y8_9ROSI, V4U8A5_9ROSI, V4UA68_9ROSI, V4UL23_9ROSI, V4V490_9ROSI, V4VHZ0_9ROSI, V4VVB8_9ROSI
Mostly uncharacterized, incl. Putative nuclear localisation signal, and Zinc finger protein ZAT1/4/9: V4SC39_9ROSI, V4SMJ4_9ROSI, V4T0X6_9ROSI, V4T4Q9_9ROSI, V4TDZ7_9ROSI, V4THJ3_9ROSI, V4TK85_9ROSI, V4TXC5_9ROSI, V4U022_9ROSI, V4U8A5_9ROSI, V4UA68_9ROSI, V4V490_9ROSI
Mixed, incl. Telomere repeat-binding protein, plant, and DRM complex: V4SC39_9ROSI, V4SMJ4_9ROSI, V4T0X6_9ROSI, V4THJ3_9ROSI, V4U022_9ROSI
Mixed, incl. Zinc finger protein ZAT1/4/9, and Transcription factor SAC51-like: V4TDZ7_9ROSI, V4TK85_9ROSI, V4TXC5_9ROSI, V4U8A5_9ROSI, V4UA68_9ROSI
Mixed, incl. Zinc finger protein ZAT1/4/9, and Negative regulation of abscisic acid-activated signaling pathway: V4T088_9ROSI, V4T120_9ROSI, V4T1H3_9ROSI, V4UL23_9ROSI, V4VHZ0_9ROSI, V4VVB8_9ROSI
Mixed, incl. Shugoshin, plant, and Transmembrane protein At4g13530-like: V4RU56_9ROSI, V4T0U4_9ROSI, V4T3Z3_9ROSI, V4UNC0_9ROSI, V4VBS1_9ROSI
Mixed, incl. Phloem protein 2, and SHI protein family: V4RIL3_9ROSI, V4RIM6_9ROSI, V4RN55_9ROSI, V4RVK4_9ROSI, V4S5H6_9ROSI, V4S8G5_9ROSI, V4SFH0_9ROSI, V4SG58_9ROSI, V4SGE1_9ROSI, V4SLQ3_9ROSI, V4SMC6_9ROSI, V4SMI9_9ROSI, V4SMW1_9ROSI, V4SPG0_9ROSI, V4SSS6_9ROSI, V4SW76_9ROSI, V4SY37_9ROSI, V4T632_9ROSI, V4T881_9ROSI, V4TB26_9ROSI, V4TGL8_9ROSI, V4TKR9_9ROSI, V4TL15_9ROSI, V4TRR9_9ROSI, V4TSX0_9ROSI, V4TWQ8_9ROSI, V4U4F3_9ROSI, V4U4U5_9ROSI, V4UBU4_9ROSI, V4UDL3_9ROSI, V4UGC6_9ROSI, V4UI37_9ROSI, V4UQ38_9ROSI, V4UX55_9ROSI, V4UXU1_9ROSI, V4UZY4_9ROSI, V4VG85_9ROSI, V4VKF0_9ROSI, V4VMT7_9ROSI, V4WEK3_9ROSI
